Valine, leucine and isoleucine degradation in Phascolarctobacterium sp. CAG:266 (metagenomic species pangenome msp_0594)
Subsystem of Gut microbiome atlas model msp_0594, a genome-scale metabolic model of Phascolarctobacterium sp. CAG:266 (metagenomic species pangenome msp_0594). It holds 9 reactions.
The model file names no subsystems; reactions are grouped by the subsystem or pathway that their identifiers have in BiGG, VMH, KEGG or MetaCyc, so a group may be only a fragment of its pathway.

- L-methylmalonyl-CoA <=> Succinyl-CoA in the cytosol. (R)-2-Methyl-3-oxopropanoyl-CoA CoA-carbonylmutase (EC 5.4.99.2), no gene assigned.
- 2-Oxoglutarate + L-Leucine <=> L-Glutamate + 4MOP in the cytosol. L-Leucine:2-oxoglutarate aminotransferase (EC 2.6.1.42, 2.6.1.6, 2.6.1.67), no gene assigned.
- 2-Oxoglutarate + L-Valine <=> L-Glutamate + 3-Methyl-2-oxobutanoate in the cytosol. L-Valine:2-oxoglutarate aminotransferase (EC 2.6.1.42, 2.6.1.6), no gene assigned.
- 2-Oxoglutarate + L-Isoleucine <=> L-Glutamate + 3MOP in the cytosol. L-Isoleucine:2-oxoglutarate aminotransferase (EC 2.6.1.42), no gene assigned.
- ATP + Propionyl-CoA + H2CO3 => ADP + Phosphate + H+ + D-methylmalonyl-CoA in the cytosol. Propanoyl-CoA:carbon-dioxide ligase (ADP-forming) (EC 6.4.1.3), no gene assigned.
- L-methylmalonyl-CoA <=> D-methylmalonyl-CoA in the cytosol. (R)-2-Methyl-3-oxopropanoyl-CoA 2-epimerase (EC 5.1.99.1), no gene assigned.
- H2O + NAD + 3-Oxo-2-methylpropanoate => NADH + 2 H+ + Methylmalonate in the cytosol. (S)-Methylmalonate semialdehyde:NAD+ oxidoreductase (EC 1.2.1.3), no gene assigned.
- FADH2 + Dimethylacryloyl-CoA => FAD + Isovaleryl-CoA in the cytosol. 3-Methylbutanoyl-CoA:(acceptor) 2,3-oxidoreductase (EC 1.3.99.3, 1.3.99.10), no gene assigned.
- ATP + H2CO3 + Dimethylacryloyl-CoA <=> ADP + Phosphate + H+ + 3-Methylglutaconyl-CoA in the cytosol. 3-Methylcrotonoyl-CoA:carbon-dioxide ligase (ADP-forming) (EC 6.4.1.4), no gene assigned.